# Tyrosine metabolism - Erwinia rhapontici
KEGG pathway erp00350
Organism: Erwinia rhapontici (Prokaryotes > Bacteria > Enterobacteria > Erwinia)
Derived from the reference map by orthology, which does not show that the pathway is active here.
Class: Metabolism > Amino acid metabolism

Reactions:
L-Tyrosine <=> 3-(4-Hydroxyphenyl)pyruvate. L-Tyrosine + 2-Oxoglutarate <=> 3-(4-Hydroxyphenyl)pyruvate + L-Glutamate (R00734, EC 2.6.1.1, 2.6.1.57, 2.6.1.9). Catalysed by aspartate aminotransferase: LJN55_14945; aspartate aminotransferase: LJN55_07585; histidinol-phosphate aminotransferase: hisC (LJN55_15095); aromatic-amino-acid transaminase: LJN55_21465.
4-Maleylacetoacetate <=> 4-Fumarylacetoacetate (R03181, EC 5.2.1.2). Catalysed by maleylacetoacetate isomerase: maiA (LJN55_03895).
Succinate semialdehyde => Succinate. Succinate semialdehyde + NAD+ + H2O <=> Succinate + NADH + H+ (R00713, EC 1.2.1.16). Catalysed by succinate-semialdehyde dehydrogenase / glutarate-semialdehyde dehydrogenase: LJN55_07815.
Succinate semialdehyde => Succinate. Succinate semialdehyde + NADP+ + H2O <=> Succinate + NADPH + H+ (R00714, EC 1.2.1.16, 1.2.1.79). Catalysed by succinate-semialdehyde dehydrogenase / glutarate-semialdehyde dehydrogenase: LJN55_07815.
3,4-Dihydroxyphenylethyleneglycol <=> 3,4-Dihydroxymandelaldehyde. 3,4-Dihydroxyphenylethyleneglycol + NAD+ <=> 3,4-Dihydroxymandelaldehyde + NADH + H+ (R04880, EC 1.1.1.1). Catalysed by S-(hydroxymethyl)glutathione dehydrogenase / alcohol dehydrogenase: LJN55_15515; acetaldehyde dehydrogenase / alcohol dehydrogenase: adhE (LJN55_12855); alcohol dehydrogenase, propanol-preferring: adhP (LJN55_11395).
